Pyrimidine metabolism - Spirosoma taeanense
KEGG pathway stae00240
Organism: Spirosoma taeanense (Prokaryotes > Bacteria > Bacteroidota > Spirosoma)
Derived from the reference map by orthology, which does not show that the pathway is active here.
Only part of this genome's gene assignments is listed here.
Class: Metabolism > Nucleotide metabolism

Pyrimidine ribonucleotide biosynthesis, UMP => UDP/UTP,CDP/CTP (module M00052, complete in this genome):
Step 1: UMP <=> UDP. ATP + UMP <=> ADP + UDP (R00158, EC 2.7.4.22). Catalysed by uridylate kinase: HNV11_07960.
Step 2: UDP <=> UTP. ATP + UDP <=> ADP + UTP (R00156, EC 2.7.4.6). Catalysed by nucleoside-diphosphate kinase: HNV11_00630.
Step 3: UTP => CTP. ATP + UTP + Ammonia <=> ADP + Orthophosphate + CTP (R00571, EC 6.3.4.2). Catalysed by CTP synthase: HNV11_10825. Alternatively: ATP + UTP + L-Glutamine + H2O <=> ADP + Orthophosphate + CTP + L-Glutamate (R00573, EC 6.3.4.2). Catalysed by CTP synthase: HNV11_10825.
Step 4: CTP <=> CDP. ATP + CDP <=> ADP + CTP (R00570, EC 2.7.4.6). Catalysed by nucleoside-diphosphate kinase: HNV11_00630.

Deoxyribonucleotide biosynthesis, ADP/GDP/CDP/UDP => dATP/dGTP/dCTP/dUTP (module M00053, complete in this genome):
Step 1: ADP => dADP. dADP + Thioredoxin disulfide + H2O <=> Thioredoxin + ADP (R02017, EC 1.17.4.1). Catalysed by ribonucleoside-diphosphate reductase alpha chain: HNV11_03570; ribonucleoside-diphosphate reductase beta chain: HNV11_02690.
Step 2: dADP => dATP. ATP + dADP <=> ADP + dATP (R01137, EC 2.7.4.6). Catalysed by nucleoside-diphosphate kinase: HNV11_00630.
Step 3: New starting compound: GDP => dGDP. dGDP + Thioredoxin disulfide + H2O <=> GDP + Thioredoxin (R02019, EC 1.17.4.1). Catalysed by ribonucleoside-diphosphate reductase alpha chain: HNV11_03570; ribonucleoside-diphosphate reductase beta chain: HNV11_02690.
Step 4: dGDP => dGTP. ATP + dGDP <=> ADP + dGTP (R01857, EC 2.7.4.6). Catalysed by nucleoside-diphosphate kinase: HNV11_00630.
Step 5: New starting compound: CDP => dCDP. dCDP + Thioredoxin disulfide + H2O <=> Thioredoxin + CDP (R02024, EC 1.17.4.1). Catalysed by ribonucleoside-diphosphate reductase alpha chain: HNV11_03570; ribonucleoside-diphosphate reductase beta chain: HNV11_02690.
Step 6: dCDP <=> dCTP. ATP + dCDP <=> ADP + dCTP (R02326, EC 2.7.4.6). Catalysed by nucleoside-diphosphate kinase: HNV11_00630.
Step 7: New starting compound: UDP => dUDP. dUDP + Thioredoxin disulfide + H2O <=> Thioredoxin + UDP (R02018, EC 1.17.4.1). Catalysed by ribonucleoside-diphosphate reductase alpha chain: HNV11_03570; ribonucleoside-diphosphate reductase beta chain: HNV11_02690.
Step 8: dUDP <=> dUTP. ATP + dUDP <=> ADP + dUTP (R02331, EC 2.7.4.6). Catalysed by nucleoside-diphosphate kinase: HNV11_00630.

De novo pyrimidine biosynthesis, glutamine (+ PRPP) => UMP (module M00051, partly present):
Step 1: L-Glutamine => Carbamoyl phosphate. 2 ATP + L-Glutamine + HCO3- + H2O <=> 2 ADP + Orthophosphate + L-Glutamate + Carbamoyl phosphate (R00575, EC 6.3.5.5). Catalysed by carbamoyl-phosphate synthase large subunit: carB (HNV11_01470); carbamoyl-phosphate synthase small subunit: carA (HNV11_00490).
Step 2: Carbamoyl phosphate => N-Carbamoyl-L-aspartate. Carbamoyl phosphate + L-Aspartate <=> Orthophosphate + N-Carbamoyl-L-aspartate (R01397, EC 2.1.3.2). Catalysed by aspartate carbamoyltransferase catalytic subunit: HNV11_04695.
Step 3: N-Carbamoyl-L-aspartate <=> (S)-Dihydroorotate. (S)-Dihydroorotate + H2O <=> N-Carbamoyl-L-aspartate (R01993, EC 3.5.2.3). Catalysed by dihydroorotase: HNV11_02935, HNV11_11780, HNV11_11800, HNV11_22155.
Step 4: (S)-Dihydroorotate <=> Orotate. (S)-Dihydroorotate + Quinone <=> Orotate + Hydroquinone (R01868, EC 1.3.5.2). Catalysed by dihydroorotate dehydrogenase: HNV11_00680.
Step 5: Orotate + 5-Phospho-alpha-D-ribose 1-diphosphate <=> Orotidine 5'-phosphate. Orotidine 5'-phosphate + Diphosphate <=> Orotate + 5-Phospho-alpha-D-ribose 1-diphosphate (R01870, EC 2.4.2.10). Catalysed by orotate phosphoribosyltransferase: HNV11_08085.
Step 6: Orotidine 5'-phosphate => UMP. Orotidine 5'-phosphate <=> UMP + CO2 (R00965, EC 4.1.1.23). Catalysed by orotidine-5'-phosphate decarboxylase: pyrF (HNV11_05405).

Pyrimidine deoxyribonucleotide biosynthesis, UDP => dTTP (module M00938, partly present):
Step 1: UDP => dUDP. Reaction R02018 (HNV11_03570, HNV11_02690), as in step 7 of module M00053.
Step 2: dUDP <=> dUTP. Reaction R02331 (HNV11_00630), as in step 8 of module M00053.
Step 3: dUTP => dUMP. Reaction R02100.
Step 4: dUMP => dTMP. dUMP + 5,10-Methylenetetrahydrofolate <=> Dihydrofolate + dTMP (R02101, EC 2.1.1.45). Catalysed by thymidylate synthase: HNV11_15545.
Step 5: dTMP => dTDP. Reaction R02094.
Step 6: dTDP <=> dTTP. ATP + dTDP <=> ADP + dTTP (R02093, EC 2.7.4.6). Catalysed by nucleoside-diphosphate kinase: HNV11_00630.

Further reactions:
  Uracil => UMP. UMP + Diphosphate <=> Uracil + 5-Phospho-alpha-D-ribose 1-diphosphate (R00966, EC 2.4.2.9). Catalysed by uracil phosphoribosyltransferase: upp (HNV11_00665); pyrimidine operon attenuation protein / uracil phosphoribosyltransferase: pyrR (HNV11_05760), HNV11_18455.
  UMP => Uridine. UMP + H2O <=> Uridine + Orthophosphate (R00963, EC 3.1.3.5). Catalysed by 5'-nucleotidase: HNV11_10105, HNV11_18020; 5'/3'-nucleotidase: surE (HNV11_11370).
  Uridine => UMP. ATP + Uridine <=> ADP + UMP (R00964, EC 2.7.1.48). Catalysed by uridine kinase: udk (HNV11_00040).
  Uridine => UMP. UTP + Uridine <=> UDP + UMP (R00967). Catalysed by uridine kinase: udk.
  Uridine => UMP. GTP + Uridine <=> GDP + UMP (R00968, EC 2.7.1.48). Catalysed by uridine kinase: udk.
  Uridine => UMP. ITP + Uridine <=> IDP + UMP (R00970). Catalysed by uridine kinase: udk.
  Uridine => UMP. dGTP + Uridine <=> dGDP + UMP (R01880). Catalysed by uridine kinase: udk.
  Uridine => UMP. dTTP + Uridine <=> dTDP + UMP (R02097). Catalysed by uridine kinase: udk.
  Uridine => UMP. dCTP + Uridine <=> dCDP + UMP (R02327). Catalysed by uridine kinase: udk.
  Uridine => UMP. dUTP + Uridine <=> dUDP + UMP (R02332). Catalysed by uridine kinase: udk.
  dUMP => Deoxyuridine. dUMP + H2O <=> Deoxyuridine + Orthophosphate (R02102, EC 3.1.3.5). Catalysed by 5'-nucleotidase: HNV11_10105, HNV11_18020; 5'/3'-nucleotidase: surE.
  Deoxyuridine => dUMP. ATP + Deoxyuridine <=> ADP + dUMP (R02099, EC 2.7.1.21). Catalysed by thymidine kinase: HNV11_23595.
  dTMP => Thymidine. dTMP + H2O <=> Thymidine + Orthophosphate (R01569, EC 3.1.3.5). Catalysed by 5'-nucleotidase: HNV11_10105, HNV11_18020; 5'/3'-nucleotidase: surE.
  Thymidine => dTMP. ATP + Thymidine <=> ADP + dTMP (R01567, EC 2.7.1.21). Catalysed by thymidine kinase: HNV11_23595.
  dTTP => dTMP. dTTP + H2O <=> dTMP + Diphosphate (R11323, EC 3.6.1.-). Catalysed by nucleoside triphosphate pyrophosphatase: maf (HNV11_04725).
  UTP => UMP. UTP + H2O <=> UMP + Diphosphate (R00662, EC 3.6.1.-). Catalysed by nucleoside triphosphate pyrophosphatase: maf.
  CTP => CMP. CTP + H2O <=> CMP + Diphosphate (R00515, EC 3.6.1.-). Catalysed by nucleoside triphosphate pyrophosphatase: maf.
  Cytosine => Uracil. Cytosine + H2O <=> Uracil + Ammonia (R00974, EC 3.5.4.1). Catalysed by cytosine/creatinine deaminase: HNV11_21325.
  Cytidine => CMP. ATP + Cytidine <=> ADP + CMP (R00513, EC 2.7.1.48). Catalysed by uridine kinase: udk.
  CMP => Cytidine. CMP + H2O <=> Cytidine + Orthophosphate (R00511, EC 3.1.3.5). Catalysed by 5'-nucleotidase: HNV11_10105, HNV11_18020; 5'/3'-nucleotidase: surE.
  Cytidine => CMP. UTP + Cytidine <=> UDP + CMP (R00516). Catalysed by uridine kinase: udk.
  CMP <=> CDP. ATP + CMP <=> ADP + CDP (R00512, EC 2.7.4.25). Catalysed by CMP/dCMP kinase: HNV11_19100.
  dCMP => dUMP. dCMP + H2O <=> dUMP + Ammonia (R01663, EC 3.5.4.12). Catalysed by dCMP deaminase: HNV11_11900.
  dCMP => Deoxycytidine. dCMP + H2O <=> Deoxycytidine + Orthophosphate (R01664, EC 3.1.3.5). Catalysed by 5'-nucleotidase: HNV11_10105, HNV11_18020; 5'/3'-nucleotidase: surE.
  Deoxycytidine => dCMP. ATP + Deoxycytidine <=> ADP + dCMP (R01666, EC 2.7.1.74). Catalysed by deoxyadenosine/deoxycytidine kinase: HNV11_11390.
  dCMP <=> dCDP. ATP + dCMP <=> ADP + dCDP (R01665, EC 2.7.4.25). Catalysed by CMP/dCMP kinase: HNV11_19100.
  2'-Deoxy-5-hydroxymethylcytidine-5'-diphosphate => 2'-Deoxy-5-hydroxymethylcytidine-5'-triphosphate. 2'-Deoxy-5-hydroxymethylcytidine-5'-diphosphate + ATP <=> 2'-Deoxy-5-hydroxymethylcytidine-5'-triphosphate + ADP (R00139, EC 2.7.4.6). Catalysed by nucleoside-diphosphate kinase: HNV11_00630.
  Cytidine => CMP. GTP + Cytidine <=> GDP + CMP (R00517, EC 2.7.1.48). Catalysed by uridine kinase: udk.
  Cytidine => CMP. dATP + Cytidine <=> dADP + CMP (R01548). Catalysed by uridine kinase: udk.
  Cytidine => CMP. dGTP + Cytidine <=> dGDP + CMP (R02091). Catalysed by uridine kinase: udk.
  Cytidine => CMP. dCTP + Cytidine <=> dCDP + CMP (R02371). Catalysed by uridine kinase: udk.
  Cytidine => CMP. dUTP + Cytidine <=> dUDP + CMP (R02372). Catalysed by uridine kinase: udk.
  5-Methylcytosine => Thymine. 5-Methylcytosine + H2O <=> Thymine + Ammonia (R01411, EC 3.5.4.1). Catalysed by cytosine/creatinine deaminase: HNV11_21325.
  3'-UMP => Uridine. 3'-UMP + H2O <=> Uridine + Orthophosphate (R01877, EC 3.1.3.6). Catalysed by 5'/3'-nucleotidase: surE.
  3'-CMP => Cytidine. 3'-CMP + H2O <=> Cytidine + Orthophosphate (R02370, EC 3.1.3.6). Catalysed by 5'/3'-nucleotidase: surE.

Modules complete in this genome:
  Pyrimidine ribonucleotide biosynthesis, UMP => UDP/UTP,CDP/CTP (M00052)
  Deoxyribonucleotide biosynthesis, ADP/GDP/CDP/UDP => dATP/dGTP/dCTP/dUTP (M00053)
